EMBL GEMs Leptospirillum ferrooxidans C2 3: genome-scale metabolic model of Leptospirillum ferrooxidans C2 3
Built automatically with CarveMe from the RefSeq genome (Machado et al. 2018, PMID 30192979).

The model has 1153 reactions, 912 metabolites and 516 genes. Metabolites by compartment: cytosol 698, periplasm 123, extracellular space 91.
The model file names no subsystems; reactions are grouped by the subsystem or pathway that their identifiers have in BiGG, VMH, KEGG or MetaCyc, so a group may be only a fragment of its pathway.

Subsystems (reactions, genes):
- Glycerophospholipid metabolism: 109, 12
- Cell Envelope Biosynthesis: 108, 37
- Cofactor and Prosthetic Group Biosynthesis: 96, 87
- Exchange and demand reactions: 92, 0
- Transport, Inner Membrane: 60, 16
- Nucleotide Salvage Pathway: 55, 38
- Lipopolysaccharide Biosynthesis / Recycling: 54, 25
- Transport, Outer Membrane Porin: 41, 2
- Alternate Carbon Metabolism: 37, 37
- Membrane Lipid Metabolism: 32, 11
- Arginine and proline metabolism: 28, 19
- Transport, extracellular: 26, 8
- Transport: 25, 10
- Purine and Pyrimidine Biosynthesis: 24, 22
- Murein Recycling: 23, 13
- Tyrosine, Tryptophan, and Phenylalanine Metabolism: 19, 25
- Oxidative Phosphorylation: 19, 28
- Methionine Metabolism: 17, 8
- Glycolysis / Gluconeogenesis: 17, 20
- Inorganic Ion Transport and Metabolism: 17, 11
- Valine, leucine, and isoleucine metabolism: 15, 12
- Cysteine Metabolism: 14, 13
- Transport, Outer Membrane: 12, 5
- Threonine and Lysine Metabolism: 12, 13
- Pentose phosphate pathway: 12, 10
- Histidine metabolism: 10, 11
- Reactions with no subsystem: 9, 5
- Amino acids and related molecules: 9, 8
- Folate Metabolism: 9, 8
- Murein Biosynthesis: 9, 6
- Citric Acid Cycle: 8, 7
- Glycine and Serine Metabolism: 8, 6
- Energy Metabolism: 7, 10
- Vitamins and Cofactor Biosynthesis: 7, 5
- Pyruvate metabolism: 6, 5
- Alanine and Aspartate Metabolism: 6, 7
- Lysine metabolism: 6, 4
- Aromatic Compound degradation: 5, 1
- Fatty Acid Metabolism: 5, 1
- Carbohydrates and related molecules: 4, 2
- Methylglyoxal Metabolism: 4, 5
- NAD Metabolism: 4, 1
- Riboflavin metabolism: 3, 2
- Lysine biosynthesis: 3, 1
- Folate biosynthesis: 3, 2
- Glutamate metabolism: 3, 3
- Amino Acid Metabolism: 3, 2
- Nitrogen metabolism: 3, 2
- Sulfur metabolism: 3, 0
- Nucleotide Metabolism: 2, 2
- Nucleotides: 2, 2
- Membrane bioenergetics: 2, 1
- Fructose and mannose metabolism: 2, 2
- Glyoxylate and dicarboxylate metabolism: 2, 2
- Biomass and maintenance functions: 2, 2
- Gluconeogenesis: 2, 0
- Anaplerotic Reactions: 2, 5
- Respiration: 2, 1
- Nucleotides and nucleic acids: 2, 4
- Glycine, serine, alanine, and threonine metabolism: 2, 1
- Aminosugars metabolism: 1, 0
- Pyruvate Met: 1, 1
- Thiamine metabolism: 1, 1
- Purine metabolism (De novo): 1, 2
- IMP Biosynthesis: 1, 2
- Redox Metabolism: 1, 2
- Ubiquinone Biosynthesis: 1, 1
- UTP/CTP de novo Synthesis: 1, 1
- Galactose metabolism: 1, 1
- Glycine, serine and threonine metabolism: 1, 0
- One carbon pool by folate: 1, 1
- Central Metabolism: 1, 1
- Glycerolipid metabolism: 1, 1
- Glyoxylate Metabolism: 1, 1
- Calvin cycle/Pentose phosphate pathway: 1, 1
- Butanoate metabolism: 1, 1
- Tyrosine metabolism: 1, 1
- Citrate cycle (TCA cycle): 1, 1
- 1 2 Propanediol Catabolism: 1, 0
- Other: 1, 0
- Nitrite metabolism: 1, 1
- TCA cycle: 1, 2
- CoA Biosynthesis: 1, 1
- Alanine, aspartate and glutamate metabolism: 1, 1
- Oxidoreduction of electron transfer metabolites: 1, 1
- FUM transport: 1, 0
- Lipopolysaccharide biosynthesis: 1, 1
- Cofactor and Prosthetic Group Metabolism: 1, 2
- Pyrimidine metabolism: 1, 1
- Aromatic Compounds Degradation, Toluene Pathway: 1, 0

Biomass reaction Biomass reaction: 0.000215957 10-Formyltetrahydrofolate + 0.497466 L-Alanine + 0.000215957 S-Adenosyl-L-methionine + 0.286451 L-Arginine + 0.233442 L-Asparagine + 0.233442 L-Aspartate + 52.4155 ATP + 0.00504062 Calcium + 0.00504062 Chloride + 0.000557809 Coenzyme A + 9.68419e-05 Co2+ + 0.129292 CTP + 0.000686609 Cu2+ + 0.0886878 L-Cysteine + 0.0253397 DATP + 0.0261638 DCTP + 0.0261638 DGTP + 0.0253397 DTTP + 0.000215957 Flavin adenine dinucleotide oxidized + 0.00650293 Fe2+ + 0.00756142 Fe3+ + 0.254849 L-Glutamine + 0.254849 L-Glutamate + 0.59329 Glycine + 0.208303 GTP + 47.0666 H2O + 0.0917461 L-Histidine + 0.281354 L-Isoleucine + 0.189029 Potassium + 0.436303 L-Leucine + 0.332324 L-Lysine + 0.148832 L-Methionine + 0.00840103 Magnesium + 0.000215957 5,10-Methylenetetrahydrofolate + 0.000669178 Mn2+ + 9.68419e-05 Menaquinol 8 + 0.00177318 Nicotinamide adenine dinucleotide + 0.000432883 Nicotinamide adenine dinucleotide phosphate + 0.179414 L-Phenylalanine + 0.214074 L-Proline + 0.000215957 Pyridoxal 5'-phosphate + 0.000215957 Riboflavin + 0.208977 L-Serine + 0.004201 Sulfate + 0.000215957 5,6,7,8-Tetrahydrofolate + 0.000215957 Thiamine diphosphate + 0.245675 L-Threonine + 0.0550478 L-Tryptophan + 0.133541 L-Tyrosine + 0.0968419 Undecaprenyl-diphospho-N-acetylmuramoyl-(N-acetylglucosamine)-L-ala-D-glu-meso-2,6-diaminopimeloyl-D-ala-D-ala + 0.139553 UTP + 0.409798 L-Valine + 0.000330231 Zinc => 52.2462 ADP + 52.2462 H+ + 52.242 Phosphate + 0.749462 Diphosphate